# Photosynthesis > photophosphorylation > photosystem II > photosynthetic acclimation > acclimation factor activities > acclimation factor (MPH2)

Organism: Triticum turgidum
Source: MapMan bin assignment (PLAZA 5.0)

Genes assigned to this bin (1):
- TRITD7Bv1G174620

Identifier: 1.1.1.5.5.1
Parent bin: Photosynthesis > photophosphorylation > photosystem II > photosynthetic acclimation > acclimation factor activities
